One subsystem of AGORA2 Acinetobacter lwoffii SH145, a genome-scale metabolic model of Acinetobacter lwoffii SH145, version 2.01: 5 reactions and 5 genes.

1. Dimethylallyltranstransferase, EC 2.5.1.1
   Dimethylallyl diphosphate + Isopentenyl diphosphate → Geranyl diphosphate + Diphosphate  (cytosol)
   Genes: HMPREF0017_RS04845 and unknown gene and WP_004280291.1 and unknown gene

2. Geranyltranstransferase, EC 2.5.1.10
   Geranyl diphosphate + Isopentenyl diphosphate → Farnesyl diphosphate + Diphosphate  (cytosol)
   Genes: sdsA or (unknown gene and HMPREF0017_RS04845 and unknown gene and WP_004280291.1) or HMPREF0017_RS04845

3. Farnesyltranstransferase, EC 2.5.1.29
   Farnesyl diphosphate + Isopentenyl diphosphate → 2-trans,6-trans,10-trans-geranylgeranyl diphosphate(3-) + Diphosphate  (cytosol)
   Genes: sdsA

4. Farnesyltranstransferase (Trans, Trans, Cis-Geranylgeranyl Diphosphate-Generating), EC 2.5.1.-
   Farnesyl diphosphate + Isopentenyl diphosphate → Diphosphate + trans,trans,cis-Geranylgeranyl diphosphate  (cytosol)
   Genes: HMPREF0017_RS06865

5. Squalene epoxidase (nad[c])
   proton + Nicotinamide adenine dinucleotide - reduced + O2 + squalene → (S)-2,3-epoxysqualene + Water + Nicotinamide adenine dinucleotide  (cytosol)
   Genes: WP_004278938.1

Genes: HMPREF0017_RS04845, WP_004280291.1, sdsA, HMPREF0017_RS06865, WP_004278938.1

Subsystem: Cholesterol metabolism